Menaquinone biosynthesis in Pandoraea nosoerga

Class: Quinol/quinone metabolism. Proteins placed by automatic annotation (unreviewed entries).

Sub-pathway: menaquinol from 1,4-dihydroxy-2-naphthoate
Step 2 of 2: demethylmenaquinone methyltransferase (EC 2.1.1.163); 2-methoxy-6-polyprenyl-1,4-benzoquinol methylase (EC 2.1.1.201). Genes: ubiE (PNO31109_00051, A0A5E4R9I1)
  a 2-demethylmenaquinol + S-adenosyl-L-methionine = a menaquinol + S-adenosyl-L-homocysteine + H(+) [RHEA:42640]
  a 2-methoxy-6-(all-trans-polyprenyl)benzene-1,4-diol + S-adenosyl-L-methionine = a 5-methoxy-2-methyl-3-(all-trans-polyprenyl)benzene-1,4-diol + S-adenosyl-L-homocysteine + H(+) [RHEA:28286]
